# Protein biosynthesis > translation termination > eRF1-eRF3 aberrant mRNA detection complex > component *(eRF1)

Organism: Solanum tuberosum
Source: MapMan bin assignment (Mercator4 v7, UniTato)

Genes assigned to this bin (4):
Soltu.DM.05G025780, Soltu.DM.07G001240, Soltu.DM.11G006980, Soltu.DM.12G027900

Identifier: 17.5.1.1
Parent bin: Protein biosynthesis > translation termination > eRF1-eRF3 aberrant mRNA detection complex
